# Protein biosynthesis > organelle machinery > mitochondrial ribosome > mitochondrial ribosome-associated proteins > ribosome biogenesis GTPase (SIN2)

Organism: Capsicum annuum
Source: MapMan bin assignment (PLAZA 5.0)

Genes assigned to this bin (1):
- CAN.G128.6

Identifier: 17.7.1.3.3
Parent bin: Protein biosynthesis > organelle machinery > mitochondrial ribosome > mitochondrial ribosome-associated proteins
